AMP biosynthesis via de novo pathway in Sphingobacterium phlebotomi

Class: Purine metabolism. Proteins placed by automatic annotation (unreviewed entries).

Sub-pathway: AMP from IMP
Step 1 of 2: adenylosuccinate synthase (EC 6.3.4.4). Genes: purA (FXV77_08360, A0A5D4H8A5)
  IMP + L-aspartate + GTP = N(6)-(1,2-dicarboxyethyl)-AMP + GDP + phosphate + 2 H(+) [RHEA:15753]
Step 2 of 2: adenylosuccinate lyase (EC 4.3.2.2). Genes: purB (FXV77_03035, A0A5D4HHC6)
  N(6)-(1,2-dicarboxyethyl)-AMP = fumarate + AMP [RHEA:16853]
  (2S)-2-[5-amino-1-(5-phospho-beta-D-ribosyl)imidazole-4-carboxamido]succinate = 5-amino-1-(5-phospho-beta-D-ribosyl)imidazole-4-carboxamide + fumarate [RHEA:23920]
